Organism: Paraurantiacibacter namhicola JCM 16345, genome GCF_001687545.1 (Alphaproteobacteria); 2 of 3 orthologous groups of one pathway present.

- SrkA, Homoserine kinase (COG2334; EC 2.7.1.39): A6F65_RS11350 (WP_067788853.1, 323 aa)
- ThrC, Threonine synthase (COG0498; EC 4.2.3.1): A6F65_RS05440 (WP_067786634.1, 466 aa)
Not found in this genome: ThrB (COG0083)

Pathway or system: Threonine biosynthesis.
